UMP biosynthesis via de novo pathway in Paracoccus yeei

Class: Pyrimidine metabolism. Proteins placed by automatic annotation (unreviewed entries).

Sub-pathway: (S)-dihydroorotate from bicarbonate
Step 1 of 3: carbamoyl-phosphate synthase (glutamine-hydrolyzing) (EC 6.3.5.5); glutaminase (EC 3.5.1.2). Genes: carA (A6J80_14630, A0A1V0GUB2)
  hydrogencarbonate + L-glutamine + 2 ATP + H2O = carbamoyl phosphate + L-glutamate + 2 ADP + phosphate + 2 H(+) [RHEA:18633]
  L-glutamine + H2O = L-glutamate + NH4(+) [RHEA:15889]
Step 1 of 3: carbamoyl-phosphate synthase (glutamine-hydrolyzing) (EC 6.3.5.5); carbamoyl-phosphate synthase (ammonia) (EC 6.3.4.16). Genes: carB (A6J80_06270, A0A1V0GQB6)
  hydrogencarbonate + L-glutamine + 2 ATP + H2O = carbamoyl phosphate + L-glutamate + 2 ADP + phosphate + 2 H(+) [RHEA:18633]
  hydrogencarbonate + NH4(+) + 2 ATP = carbamoyl phosphate + 2 ADP + phosphate + 2 H(+) [RHEA:18029]
Step 2 of 3: aspartate carbamoyltransferase (EC 2.1.3.2). Genes: pyrB (A6J80_11775, A0A1V0GT07)
  carbamoyl phosphate + L-aspartate = N-carbamoyl-L-aspartate + phosphate + H(+) [RHEA:20013]
Step 3 of 3: dihydroorotase (EC 3.5.2.3). Genes: pyrC (A6J80_04480, A0A1V0GPG3)
  (S)-dihydroorotate + H2O = N-carbamoyl-L-aspartate + H(+) [RHEA:24296]

Sub-pathway: orotate from (S)-dihydroorotate (quinone route)
Step 1 of 1: dihydroorotate dehydrogenase (quinone) (EC 1.3.5.2). Genes: A6J80_04965 (A0A1V0GPP9)
  (S)-dihydroorotate + a quinone = orotate + a quinol [RHEA:30187]

Sub-pathway: UMP from orotate
Step 1 of 2: orotate phosphoribosyltransferase (EC 2.4.2.10). Genes: pyrE (A6J80_04485, A0A1V0GPH9)
  orotidine 5'-phosphate + diphosphate = orotate + 5-phospho-alpha-D-ribose 1-diphosphate [RHEA:10380]
Step 2 of 2: orotidine-5'-phosphate decarboxylase (EC 4.1.1.23). Genes: pyrF (A6J80_10470, A0A1V0GSD1)
  orotidine 5'-phosphate + H(+) = UMP + CO2 [RHEA:11596]
